Glycogen metabolism in Caenorhabditis brenneri

Class: Glycan biosynthesis. Proteins placed by automatic annotation (unreviewed entries).

Other members. Genes: CAEBREN_17904 (G0N5E0), CAEBREN_12300 (G0PHD8)
